Cationic antimicrobial peptide (CAMP) resistance - Mycolicibacterium neoaurum NRRL B-3805
KEGG pathway myn01503
Organism: Mycolicibacterium neoaurum NRRL B-3805 (Prokaryotes > Bacteria > Actinomycetota > Mycolicibacterium)
Derived from the reference map by orthology, which does not show that the pathway is active here.
Class: Human Diseases > Drug resistance: antimicrobial

Cationic antimicrobial peptides (CAMPs) play an important role in host defense against microbial infection and are key components of the innate immune response. These are found among all classes of life ranging from prokaryotes to humans. In addition to the natural peptides, thousands of synthetic variants have been produced. CAMPs weaken the integrity of the bacterial inner and outer membranes and subsequently kill bacterial cells. On the other hand, bacteria have developed a number of mechanisms against CAMPs. These resistance mechanisms include decreased affinity to CAMPs by substitution of anionic cell surface constituents with cationic molecules; biosynthesis and crosslinking of cell envelope components; external trapping mechanisms that bind or neutralize the CAMPs by direct secretion of proteins, or the release of CAMPs binding molecules from the host cell surface; membrane efflux pumps; and production of peptidases.

## Genes
* MyAD_02160: N-acetylmuramoyl-L-alanine amidase [K01448; EC 3.5.1.28]
* MyAD_25250: N-acetylmuramoyl-L-alanine amidase [K01448; EC 3.5.1.28]
* MyAD_20340: serine protease [K04771; EC 3.4.21.107]
* MyAD_02055: peptidylprolyl isomerase [K03767; EC 5.2.1.8]
